3-deoxy-D-manno-octulosonate biosynthesis in Hydrogenobacter hydrogenophilus

Class: Carbohydrate biosynthesis. Proteins placed by automatic annotation (unreviewed entries).

Sub-pathway: 3-deoxy-D-manno-octulosonate from D-ribulose 5-phosphate
Step 2 of 3: 3-deoxy-8-phosphooctulonate synthase (EC 2.5.1.55). Genes: kdsA (SAMN06265353_0673, A0A285NUV5)
  D-arabinose 5-phosphate + phosphoenolpyruvate + H2O = 3-deoxy-alpha-D-manno-2-octulosonate-8-phosphate + phosphate [RHEA:14053]
